Isopentenyl diphosphate biosynthesis via mevalonate pathway in Umbelopsis isabellina

Class: Isoprenoid biosynthesis. Proteins placed by automatic annotation (unreviewed entries).

Sub-pathway: isopentenyl diphosphate from (R)-mevalonate
Step 1 of 3: mevalonate kinase (EC 2.7.1.36). Genes: INT43_003822 (A0A8H7UEI6)
  (R)-mevalonate + ATP = (R)-5-phosphomevalonate + ADP + H(+) [RHEA:17065]
Step 2 of 3: phosphomevalonate kinase (EC 2.7.4.2). Genes: INT43_000532 (A0A8H7Q1D0)
  (R)-5-phosphomevalonate + ATP = (R)-5-diphosphomevalonate + ADP [RHEA:16341]
Step 3 of 3: diphosphomevalonate decarboxylase (EC 4.1.1.33). Genes: INT43_007664 (A0A8H7PNI2)
  (R)-5-diphosphomevalonate + ATP = isopentenyl diphosphate + ADP + CO2 + phosphate [RHEA:23732]
